Organism: Carica papaya
Source: MapMan bin assignment (PLAZA 5.0)

Genes assigned to this bin (13):
Cpa.g.sc104.39, Cpa.g.sc23.26, Cpa.g.sc1.317, Cpa.g.sc25.144, Cpa.g.sc54.18, Cpa.g.sc70.111, Cpa.g.sc13.125, Cpa.g.sc2.351, Cpa.g.c30198, Cpa.g.sc70.46, Cpa.g.c36201.1, Cpa.g.sc142.35, Cpa.g.sc114.9

MapMan bin: Vesicle trafficking > exocytic trafficking > Exocyst complex > component EXO70
Identifier: 22.5.1.1
Parent bin: Vesicle trafficking > exocytic trafficking > Exocyst complex
